Organism: Aegilops tauschii
Source: MapMan bin assignment (PLAZA 5.0)

Glutamate O-carboxy-methyltransferase (1):
AET7Gv20754800

Type-I arginine N-methyltransferase (1):
AET7Gv20243000

Type-II arginine N-methyltransferase (1):
AET7Gv20023600

O-carboxy-methyltransferase (1):
AET2Gv20960900

MapMan bin: Protein modification > methylation
Identifier: 18.10
Parent bin: Protein modification
Child terms with annotated genes: Protein modification > methylation > glutamate O-carboxy-methyltransferase (1); Protein modification > methylation > type-I arginine N-methyltransferase (PRMT10) (1); Protein modification > methylation > type-II arginine N-methyltransferase (PRMT7) (1); Protein modification > methylation > protein-S-isoprenylcysteine O-carboxy-methyltransferase (1)
